One subsystem of EMBL GEMs Pseudomonas jinjuensis JCM 21621, a genome-scale metabolic model of Pseudomonas jinjuensis JCM 21621: 10 reactions and 12 genes.
The model file names no subsystems; reactions are grouped by the subsystem or pathway that their identifiers have in BiGG, VMH, KEGG or MetaCyc, so a group may be only a fragment of its pathway.

1. Allantoinase, EC 3.5.2.5
   Allantoin + H2O -> Allantoate + H+  (cytosol)
   Genes: WP_084310308.1 or WP_084311809.1 or WP_084314622.1

2. Carbamate kinase, EC 2.7.2.2
   ATP + CO2 + Ammonium <-> ADP + Carbamoyl phosphate + 2 H+  (cytosol)
   Genes: WP_084311691.1

3. GLYCL 2, EC 2.1.2.10
   CO2 + 5,10-Methylenetetrahydrofolate + NADH + Ammonium -> Glycine + NAD+ + 5,6,7,8-Tetrahydrofolate  (cytosol)
   Genes: WP_084313868.1

4. Carboxylic acid dissociation
   CO2 + H2O <-> Carbonic acid  (cytosol)
   Genes: WP_084311456.1

5. NADH:flavorubredoxin oxidoreductase, EC 1.7.1.14
   H+ + NADH + 2 Nitric oxide -> H2O + Nitrous oxide + NAD+  (cytosol)
   Genes: WP_084309788.1 and WP_084309789.1

6. Nitric oxide dioxygenase, EC 1.14.12.17
   NADH + 2 Nitric oxide + 2 O2 -> H+ + NAD+ + 2 Nitrate  (cytosol)
   Genes: WP_084311051.1

7. Ferredoxin-nitrate reductase, EC 1.7.7.2
   2 H+ + Nitrate + 2 Reduced ferredoxin -> H2O + Nitrite + 2 Oxidized ferredoxin  (cytosol)
   Genes: WP_084312241.1

8. Nitric oxide dioxygenase, EC 1.14.12.17
   NADPH + 2 Nitric oxide + 2 O2 -> H+ + NADP+ + 2 Nitrate  (cytosol)
   Genes: WP_084311051.1

9. Nitric Oxide reductase (cytochrome b) periplasmic
   Menaquinol 8 [cytosol] + 2 Nitric oxide [periplasm] -> Menaquinone 8 [cytosol] + H2O [periplasm] + Nitrous oxide [periplasm]
   Genes: WP_084313499.1

10. Ureidoglycolate hydrolase, EC 3.5.3.19
   2 H+ + H2O + (-)-Ureidoglycolate -> CO2 + Glyoxylate + 2 Ammonium  (cytosol)
   Genes: WP_084311806.1

Subsystem: Nitrogen metabolism